Organism: Trochodendron aralioides
Source: MapMan bin assignment (PLAZA 5.0)

Genes assigned to this bin (13):
TAR626G0618, TAR383G1063, TAR371G1290, TAR629G1158, TAR375G0413, TAR383G0349, TAR626G0123, TAR383G0151, TAR626G0640, TAR625G0604, TAR628G1653, TAR622G0185, TAR629G2030

MapMan bin: Solute transport > primary active transport > P-type ATPase superfamily > P3 family > P3A-type proton-translocating ATPase (AHA)
Identifier: 24.1.2.3.1
Parent bin: Solute transport > primary active transport > P-type ATPase superfamily > P3 family
